Organism: Colletotrichum spinosum. Proteins placed by automatic annotation (unreviewed entries).

Sub-pathway: S-methyl-5-thio-alpha-D-ribose 1-phosphate from S-methyl-5'-thioadenosine (phosphorylase route)
Step 1 of 1: S-methyl-5'-thioadenosine phosphorylase (EC 2.4.2.28). Genes: C8035_v000572 (A0A4R8Q664)
  S-methyl-5'-thioadenosine + phosphate = 5-(methylsulfanyl)-alpha-D-ribose 1-phosphate + adenine [RHEA:11852]

Sub-pathway: L-methionine from S-methyl-5-thio-alpha-D-ribose 1-phosphate
Step 1 of 6: S-methyl-5-thioribose-1-phosphate isomerase (EC 5.3.1.23). Genes: MRI1 (C8035_v009013, A0A4R8QIL3)
  5-(methylsulfanyl)-alpha-D-ribose 1-phosphate = 5-(methylsulfanyl)-D-ribulose 1-phosphate [RHEA:19989]
Step 2 of 6: methylthioribulose 1-phosphate dehydratase (EC 4.2.1.109). Genes: MDE1 (C8035_v000154, A0A4R8PKJ2)
  5-(methylsulfanyl)-D-ribulose 1-phosphate = 5-methylsulfanyl-2,3-dioxopentyl phosphate + H2O [RHEA:15549]

Pathway: L-methionine biosynthesis via salvage pathway (amino-acid biosynthesis) in Colletotrichum spinosum.
